One subsystem of EMBL GEMs Jiangella muralis DSM 45357, a genome-scale metabolic model of Jiangella muralis DSM 45357: 3 reactions and 4 genes.
The model file names no subsystems; reactions are grouped by the subsystem or pathway that their identifiers have in BiGG, VMH, KEGG or MetaCyc, so a group may be only a fragment of its pathway.

1. Betaine-aldehyde dehydrogenase, EC 1.2.1.8
   Betaine aldehyde + H2O + NAD+ => Glycine betaine + 2 H+ + NADH  (cytosol)
   Genes: WP_053206557.1 or WP_053206615.1

2. Glycine-cleavage complex, EC 1.4.4.2
   Glycine + H+ + Lipoylprotein => CO2 + S Aminomethyldihydrolipoylprotein  (cytosol)
   Genes: WP_053202846.1

3. SER AL, EC 4.3.1.19
   L-Serine => H+ + Pyruvate + Ammonia  (cytosol)
   Genes: WP_083460095.1

Subsystem: Glycine, serine and threonine metabolism